Pathway: Glutathione metabolism - Dictyostelium purpureum (cellular slime mold)
KEGG pathway dpp00480
Organism: Dictyostelium purpureum (cellular slime mold) (Eukaryotes > Protists > Amoebozoa > Dictyostelia)
Genes are placed on KEGG's reference pathway by orthology. The organism may not use every step.
Class: Metabolism > Metabolism of other amino acids

Glutathione biosynthesis, glutamate => glutathione (module M00118, partly present)
(1) L-Glutamate => gamma-L-Glutamyl-L-cysteine. ATP + L-Glutamate + L-Cysteine <=> ADP + Orthophosphate + gamma-L-Glutamyl-L-cysteine (R00894, EC 6.3.2.2). Catalysed by glutamate---cysteine ligase catalytic subunit: DICPUDRAFT_96768.
(2) gamma-L-Glutamyl-L-cysteine => Glutathione. ATP + gamma-L-Glutamyl-L-cysteine + Glycine <=> ADP + Orthophosphate + Glutathione (R00497, EC 6.3.2.3). Catalysed by glutathione synthase: DICPUDRAFT_153877.

Further reactions
- 5-Oxoproline => L-Glutamate. ATP + 5-Oxoproline + 2 H2O <=> ADP + Orthophosphate + L-Glutamate (R00251, EC 3.5.2.9). Catalysed by 5-oxoprolinase (ATP-hydrolysing): DICPUDRAFT_50323.
- NADPH + Glutathione disulfide => NADP+ + Glutathione. 2 Glutathione + NADP+ <=> Glutathione disulfide + NADPH + H+ (R00115, EC 1.8.1.7). Catalysed by glutathione reductase (NADPH): DICPUDRAFT_93030.
- Cys-Gly => Glycine + L-Cysteine. Cys-Gly + H2O <=> L-Cysteine + Glycine (R00899, EC 3.4.11.1). Catalysed by cytosol aminopeptidase: DICPUDRAFT_91370.
- RX + Glutathione => R-S-Glutathione. RX + Glutathione <=> Halide + R-S-Glutathione (R03522, EC 2.5.1.18). Catalysed by glutathione S-transferase: DICPUDRAFT_157335, DICPUDRAFT_157336, DICPUDRAFT_40818, DICPUDRAFT_40819, DICPUDRAFT_93287, DICPUDRAFT_95080, DICPUDRAFT_97058; prostaglandin-H2 D-isomerase / glutathione transferase: DICPUDRAFT_34423, DICPUDRAFT_58145, DICPUDRAFT_71962, DICPUDRAFT_73373, DICPUDRAFT_93288.
- R-S-Cysteinylglycine => S-Substituted L-cysteine + Glycine. R-S-Cysteinylglycine + H2O <=> S-Substituted L-cysteine + Glycine (R04951, EC 3.4.11.1). Catalysed by cytosol aminopeptidase: DICPUDRAFT_91370.
- Glutathione <=> Cys-Gly + 5-Oxoproline (R11861, EC 4.3.2.7). Catalysed by glutathione-specific gamma-glutamylcyclotransferase: DICPUDRAFT_99725.
- Tryparedoxin => Tryparedoxin disulfide. 2'-Deoxyribonucleoside diphosphate + Tryparedoxin disulfide + H2O <=> Ribonucleoside diphosphate + Tryparedoxin (R08363, EC 1.17.4.1). Catalysed by ribonucleoside-diphosphate reductase subunit M1: DICPUDRAFT_49298; ribonucleoside-diphosphate reductase subunit M2: DICPUDRAFT_56591.
- Trypanothione => Trypanothione disulfide. 2'-Deoxyribonucleoside diphosphate + Trypanothione disulfide + H2O <=> Ribonucleoside diphosphate + Trypanothione (R08364, EC 1.17.4.1). Catalysed by ribonucleoside-diphosphate reductase subunit M1: DICPUDRAFT_49298; ribonucleoside-diphosphate reductase subunit M2: DICPUDRAFT_56591.
- NADP+ => NADPH. Isocitrate + NADP+ <=> 2-Oxoglutarate + CO2 + NADPH + H+ (R00267, EC 1.1.1.42). Catalysed by isocitrate dehydrogenase: DICPUDRAFT_154640, DICPUDRAFT_52874.
- NADP+ => NADPH. 6-Phospho-D-gluconate + NADP+ <=> D-Ribulose 5-phosphate + CO2 + NADPH + H+ (R01528, EC 1.1.1.44). Catalysed by 6-phosphogluconate dehydrogenase: DICPUDRAFT_51512.
- NADP+ => NADPH. beta-D-Glucose 6-phosphate + NADP+ <=> D-Glucono-1,5-lactone 6-phosphate + NADPH + H+ (R02736, EC 1.1.1.363, 1.1.1.49). Catalysed by glucose-6-phosphate 1-dehydrogenase: DICPUDRAFT_45843.
- L-Ornithine => Putrescine. L-Ornithine <=> Putrescine + CO2 (R00670, EC 4.1.1.17). Catalysed by ornithine decarboxylase: DICPUDRAFT_98470.
- Putrescine => Spermidine. S-Adenosylmethioninamine + Putrescine <=> 5'-Methylthioadenosine + Spermidine (R01920, EC 2.5.1.16). Catalysed by spermidine synthase: DICPUDRAFT_41363.
- Cadaverine => Aminopropylcadaverine. S-Adenosylmethioninamine + Cadaverine <=> 5'-Methylthioadenosine + Aminopropylcadaverine (R08359, EC 2.5.1.16). Catalysed by spermidine synthase: DICPUDRAFT_41363.
